Protein modification > glycosylation > N-linked glycosylation > oligosaccharyl transferase (OST) complex > component OST1
Quercus lobata, MapMan bin assignment (PLAZA 5.0)

Identifier: 18.1.1.5.1
Parent bin: Protein modification > glycosylation > N-linked glycosylation > oligosaccharyl transferase (OST) complex

Genes assigned to this bin (3):
- QL02p015375
- QL02p015403
- LOC115957314 (Ribophorin I)
